sulfoquinovosyl diacylglycerol biosynthesis

Organism: Zea mays P39
Source: MaizeGDB_E2P2_P39 E2P2 pathway table (computationally predicted pathway/genome database)

Identifier: PWYQT-4427
Synonyms: SQDG biosynthesis
Pathway class: Fatty Acid and Lipid Biosynthesis
Evidence in the reference record: computational

Summary (from the reference record of this pathway):
Photosynthetic membranes, such as plant chloroplast membranes, need a certain amount of anionic lipids for their proper function. These anionic lipids can be either provided as phospholipids (i.e. phosphatidylglycerol) or sulfolipids (i.e. sulfoquinovosyldiacylglycerol or SQDG). SQDG is also classified as a glycolipid. However the characteristic structure of SQDG is the unique head group constituent sulfoquinovose, which is a derivative of glucose where 6-hydroxy is replaced by sulfonate. The synthesis of SQDG is not crucial under normal growth condition. It only becomes important when phosphate is limited[PMID 9465123]. Under such conditions, the increase of SQDG levels compensates the decrease of phospholipids and ensures a constant proportion of anionic lipids in chloroplast membranes [PMID 14675442].

Reaction steps:
1. UDP-α-D-glucose + sulfite + H+ => UDP-α-D-sulfoquinovopyranose + H2O (EC 3.13.1.1; RXN-1223)
   enzyme: UDP-sulfoquinovose synthase, encoded by Zm00040ab369380
2. UDP-α-D-sulfoquinovopyranose + a 1,2-diacyl-sn-glycerol => a 1,2-diacyl-3-(6-sulfo-α-D-quinovosyl)-sn-glycerol + UDP + H+ (EC 2.4.1; RXN-1224)
   no enzyme is linked to this step in the database

Genes (1): Zm00040ab369380
